Organism: Parasporobacterium paucivorans DSM 15970. Proteins placed by automatic annotation (unreviewed entries).

Member: purine-nucleoside phosphorylase (EC 2.4.2.1). Genes: SAMN02745691_00660 (A0A1M6D3L8)
  a purine 2'-deoxy-D-ribonucleoside + phosphate = a purine nucleobase + 2-deoxy-alpha-D-ribose 1-phosphate [RHEA:36431]

Pathway: purine nucleoside salvage (purine metabolism) in Parasporobacterium paucivorans DSM 15970.
